Organism: Setaria italica
Source: MapMan bin assignment (PLAZA 5.0)

Genes assigned to this bin (1):
- Seita.5G253400

MapMan bin: RNA processing > RNA surveillance > exosome complex > EXO9 core complex > component RRP40
Identifier: 16.4.1.1.1
Parent bin: RNA processing > RNA surveillance > exosome complex > EXO9 core complex
